Organism: Blastopirellula marina. Proteins placed by automatic annotation (unreviewed entries).

Other members. Genes: C5Y93_11565 (A0A2S8GN68)

Pathway: L-arabinan degradation (glycan metabolism) in Blastopirellula marina.
